Microbacterium caowuchunii ST-M6

Carbohydrate-active enzymes of this genome, by CAZy family (locus or protein name [GenBank protein]).
Taxonomy ID: 2614638
Lineage: cellular organisms; Bacteria; Bacillati; Actinomycetota; Actinomycetes; Micrococcales; Microbacteriaceae; Microbacterium
Glycoside Hydrolases (GH) in 24 proteins; GlycosylTransferases (GT) in 47 proteins; Carbohydrate Esterases (CE) in 2 proteins; Carbohydrate-Binding Modules (CBM) in 5 proteins

GH1
  F6J84_01425 [QEV98911.1]
  F6J84_00540 [QEV98754.1]
GH3
  F6J84_00915 [QEV98820.1]
  F6J84_01780 [QEW01373.1]
GH6
  F6J84_02365 [QEV99073.1]
GH13
  F6J84_00365 [QEV98723.1]
  F6J84_01840 (TreY) [QEV98979.1]
  F6J84_06930 [QEV99857.1]
  F6J84_08145 (TreS) [QEW00073.1]
GH15
  F6J84_14485 [QEW01183.1]
  F6J84_07615 [QEW01488.1]
GH20
  F6J84_11825 [QEW00718.1]
GH29
  F6J84_08760 [QEW00167.1]
GH39
  F6J84_02150 [QEV99033.1]
GH43
  F6J84_12865 [QEW00907.1]
GH51
  F6J84_13475 [QEW01007.1]
GH65
  F6J84_03705 [QEV99308.1]
GHnc
  F6J84_09095 [QEW01514.1]
  F6J84_12665 [QEW01572.1]
GT2
  F6J84_00970 [QEV98831.1]
  F6J84_03080 (MftF) [QEV99202.1]
  F6J84_07730 [QEV99998.1]
  F6J84_11355 [QEW00634.1]
  F6J84_10790 [QEW00533.1]
  F6J84_05510 [QEV99609.1]
  F6J84_11380 [QEW00638.1]
  F6J84_11210 [QEW00607.1]
  F6J84_08670 [QEW00152.1]
  F6J84_11390 [QEW00640.1]
  F6J84_05950 [QEW01459.1]
  F6J84_02355 [QEW01384.1]
  F6J84_11395 [QEW00641.1]
  F6J84_11365 [QEW01550.1]
  F6J84_11345 [QEW00632.1]
  F6J84_12295 [QEW00804.1]
  F6J84_05865 [QEV99671.1]
  F6J84_12370 [QEW00817.1]
GT2+GT4
  F6J84_02120 [QEV99028.1]
  F6J84_02125 [QEV99029.1]
  F6J84_02140 [QEV99031.1]
GT4
  F6J84_02100 [QEV99024.1]
  F6J84_02095 [QEV99023.1]
  F6J84_12305 [QEW00806.1]
  F6J84_12325 [QEW00810.1]
  F6J84_07420 (GlgA) [QEV99945.1]
  F6J84_14560 [QEW01197.1]
  F6J84_12320 [QEW00809.1]
  F6J84_12080 [QEW00767.1]
  F6J84_12555 [QEW00851.1]
  F6J84_12430 [QEW00828.1]
  F6J84_12335 [QEW00812.1]
  F6J84_14555 [QEW01619.1]
  F6J84_12545 [QEW00850.1]
GT20
  F6J84_06300 [QEV99745.1]
GT26
  F6J84_12290 [QEW00803.1]
GT28
  F6J84_09440 [QEW00290.1]
GT39
  F6J84_04880 [QEV99509.1]
GT51
  F6J84_03775 [QEV99319.1]
GT119
  F6J84_09445 (FtsW) [QEW00291.1]
  F6J84_00110 [QEV98678.1]
GTnc
  F6J84_02105 [QEV99025.1]
  F6J84_11415 [QEW00645.1]
  F6J84_11185 [QEW00602.1]
CE9
  F6J84_12770 [QEW01574.1]
  F6J84_12750 (NagA) [QEW00887.1]
CBM48+GH13
  F6J84_01845 (TreZ) [QEV98980.1]
  F6J84_06925 (GlgB) [QEV99856.1]
  F6J84_01835 (GlgX) [QEW01375.1]
  F6J84_06935 (GlgX) [QEV99858.1]
CBM50+CBM50+GH184
  F6J84_09500 [QEW00299.1]